Organism: Oryza alta
Source: MapMan bin assignment (PLAZA 5.0)

Genes assigned to this bin (1):
- GWHGAZTO023205

MapMan bin: Phytohormone action > abscisic acid > perception and signalling > receptor activities > regulatory phosphatase positive regulator (EAR1)
Identifier: 11.1.2.1.3
Parent bin: Phytohormone action > abscisic acid > perception and signalling > receptor activities
